Pathway: Phenylalanine, tyrosine and tryptophan biosynthesis - Paenibacillus stellifer
KEGG pathway pste00400
Organism: Paenibacillus stellifer (Prokaryotes > Bacteria > Bacilli > Paenibacillus)
Genes are placed on KEGG's reference pathway by orthology. The organism may not use every step.
Only part of this genome's gene assignments is listed here.
Class: Metabolism > Amino acid metabolism

[Shikimate pathway, phosphoenolpyruvate + erythrose-4P => chorismate (module M00022, complete in this genome)]
1) Phosphoenolpyruvate + D-Erythrose 4-phosphate => 2-Dehydro-3-deoxy-D-arabino-heptonate 7-phosphate. Phosphoenolpyruvate + D-Erythrose 4-phosphate + H2O <=> 2-Dehydro-3-deoxy-D-arabino-heptonate 7-phosphate + Orthophosphate (R01826, EC 2.5.1.54). Catalysed by 3-deoxy-7-phosphoheptulonate synthase: PSTEL_09205; 3-deoxy-7-phosphoheptulonate synthase / chorismate mutase: PSTEL_23350.
2) 2-Dehydro-3-deoxy-D-arabino-heptonate 7-phosphate => 3-Dehydroquinate. 2-Dehydro-3-deoxy-D-arabino-heptonate 7-phosphate <=> 3-Dehydroquinate + Orthophosphate (R03083, EC 4.2.3.4). Catalysed by 3-dehydroquinate synthase: PSTEL_17480.
3) 3-Dehydroquinate <=> 3-Dehydroshikimate. 3-Dehydroquinate <=> 3-Dehydroshikimate + H2O (R03084, EC 4.2.1.10). Catalysed by 3-dehydroquinate dehydratase I: PSTEL_03760.
4) 3-Dehydroshikimate <=> Shikimate. Shikimate + NADP+ <=> 3-Dehydroshikimate + NADPH + H+ (R02413, EC 1.1.1.25). Catalysed by shikimate dehydrogenase: PSTEL_08305.
5) Shikimate => Shikimate 3-phosphate. ATP + Shikimate <=> ADP + Shikimate 3-phosphate (R02412, EC 2.7.1.71). Catalysed by shikimate kinase: PSTEL_12175.
6) Shikimate 3-phosphate <=> 5-O-(1-Carboxyvinyl)-3-phosphoshikimate. Phosphoenolpyruvate + Shikimate 3-phosphate <=> Orthophosphate + 5-O-(1-Carboxyvinyl)-3-phosphoshikimate (R03460, EC 2.5.1.19). Catalysed by 3-phosphoshikimate 1-carboxyvinyltransferase: PSTEL_12185.
7) 5-O-(1-Carboxyvinyl)-3-phosphoshikimate => Chorismate. 5-O-(1-Carboxyvinyl)-3-phosphoshikimate <=> Chorismate + Orthophosphate (R01714, EC 4.2.3.5). Catalysed by chorismate synthase: PSTEL_17485.

[Tryptophan biosynthesis, chorismate => tryptophan (module M00023, partly present)]
1) Chorismate => Anthranilate. Chorismate + Ammonia <=> Anthranilate + Pyruvate + H2O (R00985, EC 4.1.3.27). Catalysed by anthranilate synthase component I: PSTEL_17470. Alternatively: Chorismate + L-Glutamine <=> Anthranilate + Pyruvate + L-Glutamate (R00986, EC 4.1.3.27). Catalysed by anthranilate synthase component I: PSTEL_17470.
2) Anthranilate <=> N-(5-Phospho-D-ribosyl)anthranilate. N-(5-Phospho-D-ribosyl)anthranilate + Diphosphate <=> Anthranilate + 5-Phospho-alpha-D-ribose 1-diphosphate (R01073, EC 2.4.2.18). Catalysed by anthranilate phosphoribosyltransferase: PSTEL_17465, PSTEL_23295.
3) N-(5-Phospho-D-ribosyl)anthranilate <=> 1-(2-Carboxyphenylamino)-1-deoxy-D-ribulose 5-phosphate (R03509, EC 5.3.1.24). Catalysed by phosphoribosylanthranilate isomerase: PSTEL_17455.
4) 1-(2-Carboxyphenylamino)-1-deoxy-D-ribulose 5-phosphate <=> Indoleglycerol phosphate. 1-(2-Carboxyphenylamino)-1-deoxy-D-ribulose 5-phosphate <=> Indoleglycerol phosphate + CO2 + H2O (R03508, EC 4.1.1.48). Catalysed by indole-3-glycerol phosphate synthase: PSTEL_17460.
5) Indoleglycerol phosphate <=> L-Tryptophan. L-Serine + Indoleglycerol phosphate <=> L-Tryptophan + D-Glyceraldehyde 3-phosphate + H2O (R02722, EC 4.2.1.20). Catalysed by tryptophan synthase alpha chain: PSTEL_17445; tryptophan synthase beta chain: PSTEL_17450.

[Phenylalanine biosynthesis, chorismate => phenylpyruvate => phenylalanine (module M00024, partly present)]
1) Chorismate <=> Prephenate (R01715, EC 5.4.99.5). Catalysed by chorismate mutase: PSTEL_17475; chorismate mutase: PSTEL_20470; 3-deoxy-7-phosphoheptulonate synthase / chorismate mutase: PSTEL_23350.
2) Prephenate => Phenylpyruvate. Prephenate <=> Phenylpyruvate + H2O + CO2 (R01373, EC 4.2.1.51). Catalysed by prephenate dehydratase: PSTEL_20455.
3) Phenylpyruvate <=> L-Phenylalanine. L-Phenylalanine + 2-Oxoglutarate <=> Phenylpyruvate + L-Glutamate (R00694, EC 2.6.1.9). Catalysed by histidinol-phosphate aminotransferase: PSTEL_11200, PSTEL_13740, PSTEL_17440.

[Tyrosine biosynthesis, chorismate => HPP => tyrosine (module M00025, partly present)]
1) Chorismate <=> Prephenate. Reaction R01715 (PSTEL_17475, PSTEL_20470, PSTEL_23350), as in step 1 of module M00024.
2) Prephenate <=> 3-(4-Hydroxyphenyl)pyruvate. Prephenate + NAD+ <=> 3-(4-Hydroxyphenyl)pyruvate + CO2 + NADH + H+ (R01728, EC 1.3.1.12). Catalysed by prephenate dehydrogenase: PSTEL_17435.
3) 3-(4-Hydroxyphenyl)pyruvate <=> L-Tyrosine. L-Tyrosine + 2-Oxoglutarate <=> 3-(4-Hydroxyphenyl)pyruvate + L-Glutamate (R00734, EC 2.6.1.9). Catalysed by histidinol-phosphate aminotransferase: PSTEL_11200, PSTEL_13740, PSTEL_17440.

[Further reactions]
* L-Arogenate => L-Phenylalanine. L-Arogenate <=> L-Phenylalanine + H2O + CO2 (R00691, EC 4.2.1.51). Catalysed by prephenate dehydratase: PSTEL_20455.
* Indoleglycerol phosphate <=> Indole. Indoleglycerol phosphate <=> Indole + D-Glyceraldehyde 3-phosphate (R02340, EC 4.2.1.20). Catalysed by tryptophan synthase alpha chain: PSTEL_17445; tryptophan synthase beta chain: PSTEL_17450.
* Indole => L-Tryptophan. L-Serine + Indole <=> L-Tryptophan + H2O (R00674, EC 4.2.1.20). Catalysed by tryptophan synthase alpha chain: PSTEL_17445; tryptophan synthase beta chain: PSTEL_17450.

[Modules complete in this genome]
* Shikimate pathway, phosphoenolpyruvate + erythrose-4P => chorismate (M00022)
